Pathway: Lipoic acid metabolism - Stenotrophomonas geniculata
KEGG pathway sgen00785
Organism: Stenotrophomonas geniculata (Prokaryotes > Bacteria > other Gammaproteobacteria > Stenotrophomonas)
Derived from the reference map by orthology, which does not show that the pathway is active here.
Class: Metabolism > Metabolism of cofactors and vitamins

Pyruvate oxidation, pyruvate => acetyl-CoA (module M00307, complete in this genome):
Step 1: Pyruvate + Thiamin diphosphate => 2-(alpha-Hydroxyethyl)thiamine diphosphate. Pyruvate + Thiamin diphosphate <=> 2-(alpha-Hydroxyethyl)thiamine diphosphate + CO2 (R00014, EC 1.2.4.1). Catalysed by pyruvate dehydrogenase E1 component: aceE (RKE57_01720), aceE (RKE57_07975).
Step 2: 2-(alpha-Hydroxyethyl)thiamine diphosphate + Enzyme N6-(lipoyl)lysine <=> [Dihydrolipoyllysine-residue acetyltransferase] S-acetyldihydrolipoyllysine + Thiamin diphosphate (R03270, EC 1.2.4.1). Catalysed by pyruvate dehydrogenase E1 component: aceE.
Step 3: [Dihydrolipoyllysine-residue acetyltransferase] S-acetyldihydrolipoyllysine => Acetyl-CoA + Enzyme N6-(dihydrolipoyl)lysine. Acetyl-CoA + Enzyme N6-(dihydrolipoyl)lysine <=> CoA + [Dihydrolipoyllysine-residue acetyltransferase] S-acetyldihydrolipoyllysine (R02569, EC 2.3.1.12). Catalysed by pyruvate dehydrogenase E2 component (dihydrolipoyllysine-residue acetyltransferase): aceF (RKE57_18345).
- Alternative to steps 1-3: Pyruvate => Acetyl-CoA. Pyruvate + CoA + NAD+ <=> Acetyl-CoA + CO2 + NADH + H+ (R00209, EC 1.2.1.104). Catalysed by pyruvate dehydrogenase E1 component: aceE; dihydrolipoyl dehydrogenase: RKE57_05905, lpdA (RKE57_13775), lpdA (RKE57_18340); pyruvate dehydrogenase E2 component (dihydrolipoyllysine-residue acetyltransferase): aceF.
Step 4: Enzyme N6-(dihydrolipoyl)lysine <=> Enzyme N6-(lipoyl)lysine. Enzyme N6-(dihydrolipoyl)lysine + NAD+ <=> Enzyme N6-(lipoyl)lysine + NADH + H+ (R07618, EC 1.8.1.4). Catalysed by dihydrolipoyl dehydrogenase: RKE57_05905, lpdA.

Lipoic acid biosynthesis, plants and bacteria, octanoyl-ACP => dihydrolipoyl-E2/H (module M00881, complete in this genome):
Step 1: Octanoyl-[acp] => [Lipoyl-carrier protein E2]-N6-octanoyl-L-lysine. Octanoyl-[acp] + Lipoyl-carrier protein E2 <=> [Lipoyl-carrier protein E2]-N6-octanoyl-L-lysine + Acyl-carrier protein (R12427, EC 2.3.1.181). Catalysed by lipoyl(octanoyl) transferase: lipB (RKE57_17955).
Step 2: [Lipoyl-carrier protein E2]-N6-octanoyl-L-lysine => Enzyme N6-(dihydrolipoyl)lysine. [Lipoyl-carrier protein E2]-N6-octanoyl-L-lysine + [Fe-S] cluster scaffold protein carrying a [4Fe-4S]2+ cluster + 2 S-Adenosyl-L-methionine + 2 Reduced [2Fe-2S] ferredoxin + 8 H+ <=> Enzyme N6-(dihydrolipoyl)lysine + [Fe-S] cluster scaffold protein + 2 Hydrogen sulfide + 4 Fe2+ + 2 L-Methionine + 2 5'-Deoxyadenosine + 2 Oxidized [2Fe-2S] ferredoxin (R12423, EC 2.8.1.8). Catalysed by lipoyl synthase: lipA (RKE57_17950).
Step 3: From the substrate of step 1: Octanoyl-[acp] => [Glycine cleavage system H]-N6-octanoyl-L-lysine. Octanoyl-[acp] + Glycine cleavage system H <=> [Glycine cleavage system H]-N6-octanoyl-L-lysine + Acyl-carrier protein (R12428, EC 2.3.1.181). Catalysed by lipoyl(octanoyl) transferase: lipB.
Step 4: [Glycine cleavage system H]-N6-octanoyl-L-lysine => Dihydrolipoylprotein. [Glycine cleavage system H]-N6-octanoyl-L-lysine + [Fe-S] cluster scaffold protein carrying a [4Fe-4S]2+ cluster + 2 S-Adenosyl-L-methionine + 2 Reduced [2Fe-2S] ferredoxin + 8 H+ <=> Dihydrolipoylprotein + [Fe-S] cluster scaffold protein + 2 Hydrogen sulfide + 4 Fe2+ + 2 L-Methionine + 2 5'-Deoxyadenosine + 2 Oxidized [2Fe-2S] ferredoxin (R12424, EC 2.8.1.8). Catalysed by lipoyl synthase: lipA.

Glycine cleavage system (module M00621, complete in this genome):
Step 1: Glycine + Lipoylprotein <=> [Protein]-S8-aminomethyldihydrolipoyllysine + CO2 (R03425, EC 1.4.4.2). Catalysed by glycine cleavage system P protein (glycine dehydrogenase): gcvP (RKE57_15620).
Step 2: [Protein]-S8-aminomethyldihydrolipoyllysine + Tetrahydrofolate <=> Dihydrolipoylprotein + 5,10-Methylenetetrahydrofolate + Ammonia (R04125, EC 2.1.2.10). Catalysed by glycine cleavage system T protein (aminomethyltransferase): gcvT (RKE57_15975).
Step 3: Dihydrolipoylprotein <=> Lipoylprotein. Dihydrolipoylprotein + NAD+ <=> Lipoylprotein + NADH + H+ (R03815, EC 1.8.1.4). Catalysed by dihydrolipoyl dehydrogenase: RKE57_05905, lpdA.
Step 4: From the substrate of step 2: Glycine + Tetrahydrofolate => Ammonia + 5,10-Methylenetetrahydrofolate. Glycine + Tetrahydrofolate + NAD+ <=> 5,10-Methylenetetrahydrofolate + Ammonia + CO2 + NADH + H+ (R01221, EC 1.4.1.27). Catalysed by glycine cleavage system P protein (glycine dehydrogenase): gcvP; dihydrolipoyl dehydrogenase: RKE57_05905, lpdA; glycine cleavage system T protein (aminomethyltransferase): gcvT; glycine cleavage system H protein: gcvH (RKE57_15970).

Further reactions:
- Links Enzyme N6-(dihydrolipoyl)lysine + 2-Methylpropanoyl-CoA and [Dihydrolipoyllysine-residue (2-methylpropanoyl)transferase] S-(2-methylpropanoyl)dihydrolipoyllysine. 2-Methylpropanoyl-CoA + Enzyme N6-(dihydrolipoyl)lysine <=> CoA + [Dihydrolipoyllysine-residue (2-methylpropanoyl)transferase] S-(2-methylpropanoyl)dihydrolipoyllysine (R02662, EC 2.3.1.168). Catalysed by 2-oxoisovalerate dehydrogenase E2 component (dihydrolipoyl transacylase): RKE57_19450.
- Links Enzyme N6-(dihydrolipoyl)lysine + (S)-2-Methylbutanoyl-CoA and [Dihydrolipoyllysine-residue (2-methylpropanoyl)transferase] S-(2-methylbutanoyl)dihydrolipoyllysine. (S)-2-Methylbutanoyl-CoA + Enzyme N6-(dihydrolipoyl)lysine <=> CoA + [Dihydrolipoyllysine-residue (2-methylpropanoyl)transferase] S-(2-methylbutanoyl)dihydrolipoyllysine (R03174, EC 2.3.1.168). Catalysed by 2-oxoisovalerate dehydrogenase E2 component (dihydrolipoyl transacylase): RKE57_19450.
- Links Enzyme N6-(dihydrolipoyl)lysine + 3-Methylbutanoyl-CoA and [Dihydrolipoyllysine-residue (2-methylpropanoyl)transferase] S-(3-methylbutanoyl)dihydrolipoyllysine. 3-Methylbutanoyl-CoA + Enzyme N6-(dihydrolipoyl)lysine <=> CoA + [Dihydrolipoyllysine-residue (2-methylpropanoyl)transferase] S-(3-methylbutanoyl)dihydrolipoyllysine (R04097, EC 2.3.1.168). Catalysed by 2-oxoisovalerate dehydrogenase E2 component (dihydrolipoyl transacylase): RKE57_19450.
- 2-Oxoglutarate + Thiamin diphosphate => 3-Carboxy-1-hydroxypropyl-ThPP. 2-Oxoglutarate + Thiamin diphosphate <=> 3-Carboxy-1-hydroxypropyl-ThPP + CO2 (R00621, EC 1.2.4.2). Catalysed by 2-oxoglutarate dehydrogenase E1 component: RKE57_13765.
- 3-Carboxy-1-hydroxypropyl-ThPP + Enzyme N6-(lipoyl)lysine <=> [Dihydrolipoyllysine-residue succinyltransferase] S-succinyldihydrolipoyllysine + Thiamin diphosphate (R03316, EC 1.2.4.2). Catalysed by 2-oxoglutarate dehydrogenase E1 component: RKE57_13765.
- Links Thiamin diphosphate + 3-Methyl-2-oxobutanoic acid and 2-Methyl-1-hydroxypropyl-ThPP. 3-Methyl-2-oxobutanoic acid + Thiamin diphosphate <=> 2-Methyl-1-hydroxypropyl-ThPP + CO2 (R07599, EC 1.2.4.4). Catalysed by 2-oxoisovalerate dehydrogenase E1 component subunit alpha: pdhA (RKE57_19435); 2-oxoisovalerate dehydrogenase E1 component subunit beta: RKE57_19440; 2-oxoisovalerate dehydrogenase E1 component: RKE57_13815.
- Links 2-Methyl-1-hydroxypropyl-ThPP + Enzyme N6-(lipoyl)lysine and Thiamin diphosphate + [Dihydrolipoyllysine-residue (2-methylpropanoyl)transferase] S-(2-methylpropanoyl)dihydrolipoyllysine. 2-Methyl-1-hydroxypropyl-ThPP + Enzyme N6-(lipoyl)lysine <=> [Dihydrolipoyllysine-residue (2-methylpropanoyl)transferase] S-(2-methylpropanoyl)dihydrolipoyllysine + Thiamin diphosphate (R07600, EC 1.2.4.4). Catalysed by 2-oxoisovalerate dehydrogenase E1 component subunit alpha: pdhA; 2-oxoisovalerate dehydrogenase E1 component subunit beta: RKE57_19440; 2-oxoisovalerate dehydrogenase E1 component: RKE57_13815.
- Links Thiamin diphosphate + 4-Methyl-2-oxopentanoate and 3-Methyl-1-hydroxybutyl-ThPP. 4-Methyl-2-oxopentanoate + Thiamin diphosphate <=> 3-Methyl-1-hydroxybutyl-ThPP + CO2 (R07601, EC 1.2.4.4). Catalysed by 2-oxoisovalerate dehydrogenase E1 component subunit alpha: pdhA; 2-oxoisovalerate dehydrogenase E1 component subunit beta: RKE57_19440; 2-oxoisovalerate dehydrogenase E1 component: RKE57_13815.
- Links 3-Methyl-1-hydroxybutyl-ThPP + Enzyme N6-(lipoyl)lysine and Thiamin diphosphate + [Dihydrolipoyllysine-residue (2-methylpropanoyl)transferase] S-(3-methylbutanoyl)dihydrolipoyllysine. 3-Methyl-1-hydroxybutyl-ThPP + Enzyme N6-(lipoyl)lysine <=> [Dihydrolipoyllysine-residue (2-methylpropanoyl)transferase] S-(3-methylbutanoyl)dihydrolipoyllysine + Thiamin diphosphate (R07602, EC 1.2.4.4). Catalysed by 2-oxoisovalerate dehydrogenase E1 component subunit alpha: pdhA; 2-oxoisovalerate dehydrogenase E1 component subunit beta: RKE57_19440; 2-oxoisovalerate dehydrogenase E1 component: RKE57_13815.
- Links Thiamin diphosphate + (S)-3-Methyl-2-oxopentanoic acid and 2-Methyl-1-hydroxybutyl-ThPP. (S)-3-Methyl-2-oxopentanoic acid + Thiamin diphosphate <=> 2-Methyl-1-hydroxybutyl-ThPP + CO2 (R07603, EC 1.2.4.4). Catalysed by 2-oxoisovalerate dehydrogenase E1 component subunit alpha: pdhA; 2-oxoisovalerate dehydrogenase E1 component subunit beta: RKE57_19440; 2-oxoisovalerate dehydrogenase E1 component: RKE57_13815.
- Links 2-Methyl-1-hydroxybutyl-ThPP + Enzyme N6-(lipoyl)lysine and Thiamin diphosphate + [Dihydrolipoyllysine-residue (2-methylpropanoyl)transferase] S-(2-methylbutanoyl)dihydrolipoyllysine. 2-Methyl-1-hydroxybutyl-ThPP + Enzyme N6-(lipoyl)lysine <=> [Dihydrolipoyllysine-residue (2-methylpropanoyl)transferase] S-(2-methylbutanoyl)dihydrolipoyllysine + Thiamin diphosphate (R07604, EC 1.2.4.4). Catalysed by 2-oxoisovalerate dehydrogenase E1 component subunit alpha: pdhA; 2-oxoisovalerate dehydrogenase E1 component subunit beta: RKE57_19440; 2-oxoisovalerate dehydrogenase E1 component: RKE57_13815.
- [Dihydrolipoyllysine-residue succinyltransferase] S-glutaryldihydrolipoyllysine => Enzyme N6-(dihydrolipoyl)lysine + Glutaryl-CoA. Glutaryl-CoA + Enzyme N6-(dihydrolipoyl)lysine <=> CoA + [Dihydrolipoyllysine-residue succinyltransferase] S-glutaryldihydrolipoyllysine (R02571, EC 2.3.1.61). Catalysed by 2-oxoglutarate dehydrogenase E2 component (dihydrolipoamide succinyltransferase): sucB (RKE57_13770).
- [Dihydrolipoyllysine-residue succinyltransferase] S-succinyldihydrolipoyllysine => Succinyl-CoA + Enzyme N6-(dihydrolipoyl)lysine. Succinyl-CoA + Enzyme N6-(dihydrolipoyl)lysine <=> CoA + [Dihydrolipoyllysine-residue succinyltransferase] S-succinyldihydrolipoyllysine (R02570, EC 2.3.1.61). Catalysed by 2-oxoglutarate dehydrogenase E2 component (dihydrolipoamide succinyltransferase): sucB.

Modules complete in this genome:
- Glycine cleavage system (M00621)
- Pyruvate oxidation, pyruvate => acetyl-CoA (M00307)
- Lipoic acid biosynthesis, plants and bacteria, octanoyl-ACP => dihydrolipoyl-E2/H (M00881)
